A KEGG organism pathway
Organism: Rhodocytophaga rosea (Prokaryotes > Bacteria > Bacteroidota > Rhodocytophaga)
Projected from a reference pathway through KEGG orthologs, so not all of it need apply to this organism.

Genes:
* rpoB (GXP67_21695): DNA-directed RNA polymerase subunit beta [K03043; EC 2.7.7.6]
* rpoC (GXP67_21700): DNA-directed RNA polymerase subunit beta' [K03046; EC 2.7.7.6]
* GXP67_21865: DNA-directed RNA polymerase subunit alpha [K03040; EC 2.7.7.6]

Name of this pathway: RNA polymerase - Rhodocytophaga rosea
KEGG pathway rhoz03020
Class: Genetic Information Processing > Transcription
